Organism: Musa acuminata subsp. malaccensis. Proteins placed by automatic annotation (unreviewed entries).

Sub-pathway: betaine aldehyde from choline (monooxygenase route)
Step 1 of 1: choline monooxygenase (EC 1.14.15.7). Genes: Ma07_g21070 (A0A804JY26)
  choline + 2 reduced [2Fe-2S]-[ferredoxin] + O2 + 2 H(+) = betaine aldehyde hydrate + 2 oxidized [2Fe-2S]-[ferredoxin] + H2O [RHEA:17769]

Pathway: betaine biosynthesis via choline pathway (amine and polyamine biosynthesis) in Musa acuminata subsp. malaccensis.
